AMP biosynthesis via salvage pathway in Xylanibacter ruminicola 23

Class: Purine metabolism. Proteins placed by automatic annotation (unreviewed entries).

Sub-pathway: AMP from ADP
Step 1 of 1: adenylate kinase (EC 2.7.4.3). Genes: adk (PRU_2869, D5EYS7)
  AMP + ATP = 2 ADP [RHEA:12973]

Sub-pathway: AMP from adenine
Step 1 of 1: adenine phosphoribosyltransferase (EC 2.4.2.7). Genes: apt (PRU_2478, D5EWK0)
  AMP + diphosphate = 5-phospho-alpha-D-ribose 1-diphosphate + adenine [RHEA:16609]
